# External stimuli response > pathogen > effector-triggered immunity (ETI) network > RIN4-RPM1 immune signalling > RPM1-interacting factor (RIN4)

Organism: Daucus carota
Source: MapMan bin assignment (PLAZA 5.0)

Genes assigned to this bin (5):
- DCAR_004726
- DCAR_004869
- DCAR_012662
- DCAR_018639
- DCAR_026635

Identifier: 26.9.2.2.2
Parent bin: External stimuli response > pathogen > effector-triggered immunity (ETI) network > RIN4-RPM1 immune signalling
